Acetyl-CoA biosynthesis in Shewanella violacea DSS12

Class: Metabolic intermediate biosynthesis. Proteins placed by automatic annotation (unreviewed entries).

Sub-pathway: acetyl-CoA from acetate
Step 1 of 2: acetate kinase (EC 2.7.2.1). Genes: ackA (SVI_1621, D4ZIU3)
  acetate + ATP = acetyl phosphate + ADP [RHEA:11352]
Step 2 of 2: phosphate acetyltransferase (EC 2.3.1.8). Genes: pta (SVI_1620, D4ZIU2)
  acetyl-CoA + phosphate = acetyl phosphate + CoA [RHEA:19521]
